Phytohormone action > strigolactone > perception and signal transduction > receptor protein (D14)
Oryza brachyantha, MapMan bin assignment (PLAZA 5.0)

Identifier: 11.9.2.1
Parent bin: Phytohormone action > strigolactone > perception and signal transduction

Genes assigned to this bin (1):
- LOC102710101 (strigolactone esterase D14)
